CMP phosphorylation

Organism: Physcomitrella patens
Source: MossCyc enzyme list, placed on PMN pathways by enzyme name (computationally predicted pathway/genome database)

Identifier: PWY-7205
Pathway class: Pyrimidine Nucleotide Salvage
Part of: superpathway of pyrimidine ribonucleosides salvage
Linked pathways: CMP -> pyrimidine ribonucleosides salvage I
Evidence in the reference record: experimental

Reactions in order:
1. ATP + CMP <=> ADP + CDP (EC 2.7.4.14, 2.7.4.25; RXN-11832)
   enzyme: CMP kinase, encoded by Pp3c21_16350, Pp3c11_9650, Pp3c2_32010, Pp3c1_4090, Pp3c15_3780, Pp3c9_4500
2. ATP + CDP => ADP + CTP (EC 2.7.4.6; CDPKIN-RXN)
   no enzyme is linked to this step in the database

Genes (6): Pp3c21_16350, Pp3c11_9650, Pp3c2_32010, Pp3c1_4090, Pp3c15_3780, Pp3c9_4500
